Organism: Snodgrassella communis. Proteins placed by automatic annotation (unreviewed entries).

Sub-pathway: dimethylallyl diphosphate from (2E)-4-hydroxy-3-methylbutenyl diphosphate
Step 1 of 1: 4-hydroxy-3-methylbut-2-enyl diphosphate reductase (EC 1.17.7.4). Genes: ispH (SALWKB29_0050, A0A836MRB7)
  isopentenyl diphosphate + 2 oxidized [2Fe-2S]-[ferredoxin] + H2O = (2E)-4-hydroxy-3-methylbut-2-enyl diphosphate + 2 reduced [2Fe-2S]-[ferredoxin] + 2 H(+) [RHEA:24488]
  dimethylallyl diphosphate + 2 oxidized [2Fe-2S]-[ferredoxin] + H2O = (2E)-4-hydroxy-3-methylbut-2-enyl diphosphate + 2 reduced [2Fe-2S]-[ferredoxin] + 2 H(+) [RHEA:24825]

Pathway: dimethylallyl diphosphate biosynthesis (isoprenoid biosynthesis) in Snodgrassella communis.
